Pathway: C5-Branched dibasic acid metabolism - Vibrio ziniensis
KEGG pathway vzi00660
Organism: Vibrio ziniensis (Prokaryotes > Bacteria > other Gammaproteobacteria > Vibrio)
Derived from the reference map by orthology, which does not show that the pathway is active here.
Only part of this genome's gene assignments is listed here.
Class: Metabolism > Carbohydrate metabolism

## Isoleucine biosynthesis, pyruvate => 2-oxobutanoate (module M00535, partly present)
1. Pyruvate => (R)-2-Methylmalate. Reaction R07399.
2. (R)-2-Methylmalate <=> 2-Methylmaleate. (R)-2-Methylmalate <=> 2-Methylmaleate + H2O (R03896, EC 4.2.1.35). Catalysed by 3-isopropylmalate/(R)-2-methylmalate dehydratase large subunit: leuC (G5S32_02055); 3-isopropylmalate/(R)-2-methylmalate dehydratase small subunit: leuD (G5S32_02050).
3. 2-Methylmaleate <=> D-erythro-3-Methylmalate. 2-Methylmaleate + H2O <=> D-erythro-3-Methylmalate (R03898, EC 4.2.1.35). Catalysed by 3-isopropylmalate/(R)-2-methylmalate dehydratase large subunit: leuC; 3-isopropylmalate/(R)-2-methylmalate dehydratase small subunit: leuD.
4. D-erythro-3-Methylmalate <=> 2-Oxobutanoate. 2-Oxobutanoate + CO2 + NADH + H+ <=> D-erythro-3-Methylmalate + NAD+ (R00994, EC 1.1.1.85). Catalysed by 3-isopropylmalate dehydrogenase: leuB (G5S32_02060).

## Further reactions
- Pyruvate => Parapyruvate. Parapyruvate <=> 2 Pyruvate (R00008, EC 4.1.3.17). Catalysed by 4-hydroxy-4-methyl-2-oxoglutarate aldolase: ligK (G5S32_20210).
- Pyruvate => (S)-2-Acetolactate. (S)-2-Acetolactate + CO2 <=> 2 Pyruvate (R00226, EC 2.2.1.6). Catalysed by acetolactate synthase I/II/III large subunit: G5S32_00105, G5S32_02090; acetolactate synthase I/III small subunit: ilvN (G5S32_02095); acetolactate synthase II small subunit: ilvM (G5S32_00100).
- Itaconate <=> Itaconyl-CoA. ATP + Itaconate + CoA <=> ADP + Orthophosphate + Itaconyl-CoA (R02404, EC 6.2.1.5). Catalysed by succinyl-CoA synthetase alpha subunit: sucD (G5S32_10390); succinyl-CoA synthetase beta subunit: sucC (G5S32_10395).
